AGORA2 Succinivibrio dextrinosolvens H5: Reactions with no subsystem
Organism: Succinivibrio dextrinosolvens H5
3 reactions and 1 gene.

- ADP [cytosol] + 4 H+ [periplasm] + phosphate [cytosol] => ATP [cytosol] + H2O [cytosol] + 3 H+ [cytosol]. ATP synthase (four protons for one ATP), periplasmatic, no gene assigned.
- H+ + NADH + Riboflavin => NAD+ + Reduced riboflavin in the cytosol. flavin reductase (NAD) (EC 1.5.1.36, 1.5.1.41), encoded by g.244674.CDS.1411.
- 0.0030965 10-Formyltetrahydrofolate + 0.0030965 2-Demethylmenaquinone 8 + 0.0030965 5-Methyltetrahydrofolate + 0.0030965 acyl carrier protein + 0.025011 Peptidoglycan polymer (n subunits) + 0.0030965 Adenosylcobalamin + 0.42793 L-alanine + 0.0030965 S-Adenosyl-L-methionine + 0.2467 L-arginine + 0.20083 L-asparagine + 0.20083 L-aspartate + 40.1102 ATP + 0.0030965 calcium(2+) + 0.0030965 Chloride + 0.010648 cardiolipin (tetraoctadecanoyl, n-C18:0) + 0.010648 cardiolipin (14-methyl-hexadecanoyl, anteiso-C17) + 0.010648 cardiolipin (15-methyl-hexadecanoyl, iso-C17) + 0.0030965 CoA + 0.0030965 Co2+ + 0.025011 core oligosaccharide lipid A + 0.084104 CTP + 0.0030965 Cu2+ + 0.076146 L-cysteine + 0.019565 dATP + 0.01248 dCTP + 0.01248 dGTP + DNA replication + 0.02504 dTDP-L-rhamnose + 0.019565 dTTP + 0.0030965 FAD + 0.0030965 Fe2+ + 0.0030965 Fe3+ + 0.21909 L-glutamine + 0.21909 L-glutamate + 0.50987 Glycine + 0.0030965 Reduced glutathione + 0.13541 GTP + 35.5403 H2O + 0.079264 L-histidine + 0.2418 L-isoleucine + 0.0030965 potassium + 0.02504 KDO(2)-lipid IV(A) with laurate + 0.37539 L-leucine + 0.28544 L-lysine + 0.1278 L-methionine + 0.0030965 magnesium + 0.0030965 Mn2+ + 0.0030965 Menaquinone 8 + 0.0030965 NAD+ + 0.0030965 NADP+ + 0.010648 phosphatidylethanolamine (dioctadecanoyl, n-C18:0) + 0.010648 Phosphatidylethanolamine (14-methyl-hexadecanoyl, anteiso-C17) + 0.010648 Phosphatidylethanolamine (15-methyl-hexadecanoyl, iso-C17) + 0.010648 Phosphatidylglycerol (dioctadecanoyl, n-C18:0) + 0.010648 Phosphatidylglycerol (14-methyl-hexadecanoyl, anteiso-C17) + 0.010648 Phosphatidylglycerol (15-methyl-hexadecanoyl, iso-C17) + 0.15452 L-phenylalanine + 0.0030965 Protoheme + 0.18435 L-proline + Protein biosynthesis + 0.0030965 Putrescine + 0.0030965 Pyridoxal 5-phosphate + 0.0030965 Ubiquinone-8 + 0.0030965 Riboflavin + RNA transcription + 0.17946 L-serine + 0.0030965 Siroheme + 0.0030965 sulfate + 0.0030965 Spermidine + 0.0030965 5,6,7,8-Tetrahydrofolate + 0.0030965 Thiamine diphosphate + 0.21107 L-threonine + 0.047202 L-tryptophan + 0.12068 L-tyrosine + 0.025011 Undecaprenyl diphosphate + 0.090832 UTP + 0.35223 L-valine + 0.0030965 Zinc => 0.025011 Peptidoglycan polymer (n-1 subunits) + 40 ADP + 0.0030965 apoprotein + Produced biomass + 0.0030965 Cobinamide + 0.0030965 5,6-Dimethylbenzimidazole + 40 H+ + 39.9969 phosphate + 0.48461 Diphosphate in the cytosol. biomass261, no gene assigned.